# Protein homeostasis > autophagy > phagophore expansion > ATG8-binding cargo receptor activities > cargo receptor protein (ATI1/2)

Organism: Calamus simplicifolius
Source: MapMan bin assignment (PLAZA 5.0)

Genes assigned to this bin (4):
CALSI_Maker00009712, CALSI_Maker00009870, CALSI_Maker00023489, CALSI_Maker00046645

Identifier: 19.3.3.1.1
Parent bin: Protein homeostasis > autophagy > phagophore expansion > ATG8-binding cargo receptor activities
